Purine nucleoside salvage in Postia placenta MAD-698-R-SB12

Class: Purine metabolism. Proteins placed by automatic annotation (unreviewed entries).

Other members. Genes: POSPLADRAFT_1067606 (A0A1X6MPR1)
